# Homologous recombination - Rodentibacter haemolyticus
KEGG pathway rhae03440
Organism: Rodentibacter haemolyticus (Prokaryotes > Bacteria > other Gammaproteobacteria > Rodentibacter)
Genes are placed on KEGG's reference pathway by orthology. The organism may not use every step.
Only part of this genome's gene assignments is listed here.
Class: Genetic Information Processing > Replication and repair

## Genes
  pnp (IHV77_04890): polyribonucleotide nucleotidyltransferase [K00962; EC 2.7.7.8]
  ruvC (IHV77_09110): crossover junction endodeoxyribonuclease RuvC [K01159; EC 3.1.21.10]
  IHV77_00970: replicative DNA helicase [K02314; EC 5.6.2.3]
  dnaB (IHV77_01795): replicative DNA helicase [K02314; EC 5.6.2.3]
  dnaG (IHV77_07990): DNA primase [K02316; EC 2.7.7.101]
  polA (IHV77_04715): DNA polymerase I [K02335; EC 2.7.7.7]
  dnaE (IHV77_06960): DNA polymerase III subunit alpha [K02337; EC 2.7.7.7]
  dnaN (IHV77_02590): DNA polymerase III subunit beta [K02338; EC 2.7.7.7]
  IHV77_02980: DNA polymerase III subunit chi [K02339; EC 2.7.7.7]
  holA (IHV77_08425): DNA polymerase III subunit delta [K02340; EC 2.7.7.7]
  IHV77_06300: DNA polymerase III subunit delta' [K02341; EC 2.7.7.7]
  dnaQ (IHV77_03955): DNA polymerase III subunit epsilon [K02342; EC 2.7.7.7]
  dnaX (IHV77_03195): DNA polymerase III subunit gamma/tau [K02343; EC 2.7.7.7]
  IHV77_02125: DNA polymerase III subunit psi [K02344; EC 2.7.7.7]
  priB (IHV77_08115): primosomal replication protein N [K02686]
  IHV77_01715: DNA topoisomerase III [K03169; EC 5.6.2.1]
  IHV77_03275: DNA topoisomerase III [K03169; EC 5.6.2.1]
  ruvB (IHV77_09120): Holliday junction branch migration DNA helicase RuvB [K03551; EC 5.6.2.4]
  recA (IHV77_06005): recombination protein RecA [K03553]
  recX (IHV77_06010): regulatory protein [K03565]
  recD (IHV77_11235): exodeoxyribonuclease V subunit alpha [K03581; EC 3.1.11.5]
  recB (IHV77_11230): exodeoxyribonuclease V subunit beta [K03582; EC 3.1.11.5]
  recC (IHV77_01265): exodeoxyribonuclease V subunit gamma [K03583; EC 3.1.11.5]
  recO (IHV77_04090): DNA repair protein RecO (recombination protein O) [K03584]
  recF (IHV77_02595): DNA replication and repair protein RecF [K03629]
  recN (IHV77_02010): DNA repair protein RecN (Recombination protein N) [K03631]
  recQ (IHV77_06650): DNA helicase RecQ [K03654; EC 5.6.2.4]
  recG (IHV77_03870): ATP-dependent DNA helicase RecG [K03655; EC 5.6.2.4]
  uvrD (IHV77_02085): DNA helicase II [K03657; EC 5.6.2.4]
  priA (IHV77_05215): primosomal protein N' [K04066; EC 5.6.2.4]
  recR (IHV77_03280): recombination protein RecR [K06187]
  recJ (IHV77_10645): single-stranded-DNA-specific exonuclease [K07462; EC 3.1.-.-]
